Disease: severe congenital neutropenia 6
Species: Mus musculus
Database: Rat Genome Database disease ontology annotations
Description: A severe congenital neutropenia that has material basis in homozygous or compound heterozygous mutation in the JAGN1 gene on chromosome 3p25.3.
Identifier: DOID:0112134
Synonyms: autosomal recessive severe congenital neutropenia due to JAGN1 deficiency; SCN6; severe congenital neutropenia 6, autosomal recessive
Parent terms: is a severe congenital neutropenia; is a autosomal recessive disease
Evidence codes: ISO sequence orthology

Genes annotated directly (1):
- Jagn1 (jagunal vesicle mediated transporter 1): ISO from OMIM; ISO from ClinVar PMID:17576681; ISO PMID:25129144; 1 more
